A KEGG organism pathway
Organism: Sitophilus oryzae (rice weevil) (Eukaryotes > Animals > Insects > Coleoptera)
Genes are placed on KEGG's reference pathway by orthology. The organism may not use every step.

## Reactions
Hydrogen selenide => Selenophosphoric acid. ATP + Hydrogen selenide + H2O <=> AMP + Selenophosphoric acid + Orthophosphate (R03595, EC 2.7.9.3). Catalysed by selenide, water dikinase: Sps1 (115875281).
Selenate => Adenylyl selenate. ATP + Selenate <=> Diphosphate + Adenylyl selenate (R04929, EC 2.7.7.4). Catalysed by 3'-phosphoadenosine 5'-phosphosulfate synthase: 115880461, 115883540, 115889813.
Se-Methyl-L-selenocysteine => Methaneselenol. Se-Methyl-L-selenocysteine + H2O <=> Pyruvate + Ammonia + Methaneselenol (R09366, EC 4.4.1.1, 4.4.1.13). Catalysed by kynurenine---oxoglutarate transaminase / cysteine-S-conjugate beta-lyase / glutamine---phenylpyruvate transaminase: 115887687; cystathionine gamma-lyase: 115886591.
Se-Methyl-L-selenocysteine => Methylselenopyruvate. Se-Methyl-L-selenocysteine + 4-Methylthio-2-oxobutanoic acid <=> Methylselenopyruvate + L-Methionine (R09373, EC 2.6.1.-). Catalysed by kynurenine---oxoglutarate transaminase / cysteine-S-conjugate beta-lyase / glutamine---phenylpyruvate transaminase: 115887687.
L-Selenocystathionine => Selenohomocysteine. L-Selenocystathionine + H2O <=> Selenohomocysteine + Ammonia + Pyruvate (R04941, EC 4.4.1.13). Catalysed by kynurenine---oxoglutarate transaminase / cysteine-S-conjugate beta-lyase / glutamine---phenylpyruvate transaminase: 115887687.
L-Selenomethionine => Methaneselenol. L-Selenomethionine + H2O <=> Methaneselenol + Ammonia + 2-Oxobutanoate (R04770, EC 4.4.1.1). Catalysed by cystathionine gamma-lyase: 115886591.
L-Selenomethionine => Selenomethionyl-tRNA(Met). ATP + L-Selenomethionine + tRNA(Met) <=> AMP + Diphosphate + Selenomethionyl-tRNA(Met) (R04773, EC 6.1.1.10). Catalysed by methionyl-tRNA synthetase: 115875205, MetRS-m (115884452), MetRS (115887896).
Selenite => Hydrogen selenide. Hydrogen selenide + 3 NADP+ + 3 H2O <=> Selenite + 3 NADPH + 5 H+ (R03596, EC 1.8.1.9). Catalysed by thioredoxin reductase (NADPH): Trxr1 (115884806), 115885837.
Methylselenic acid => Methaneselenol. 2 NADPH + 2 H+ + Methylselenic acid <=> 2 NADP+ + 2 H2O + Methaneselenol (R09372, EC 1.8.1.9). Catalysed by thioredoxin reductase (NADPH): Trxr1, 115885837.

This pathway is Selenocompound metabolism - Sitophilus oryzae (rice weevil).
KEGG pathway soy00450
Class: Metabolism > Metabolism of other amino acids
